Phytohormone action > brassinosteroid > perception and signal transduction > receptor complex
Zea mays, MapMan bin assignment (MapMan store resource 537)

Identifier: 11.3.2.1
Parent bin: Phytohormone action > brassinosteroid > perception and signal transduction
Child terms with annotated genes: Phytohormone action > brassinosteroid > perception and signal transduction > receptor complex > receptor protein kinase (BRI/BRL) (5); Phytohormone action > brassinosteroid > perception and signal transduction > receptor complex > co-receptor protein kinase (BAK/SERK) (5); Phytohormone action > brassinosteroid > perception and signal transduction > receptor complex > receptor kinase inhibitor (BKI) (2); Phytohormone action > brassinosteroid > perception and signal transduction > receptor complex > signalling protein kinase (BSK) (9)

Phytohormone action > brassinosteroid > perception and signal transduction > receptor complex > receptor protein kinase (BRI/BRL) (5):
- LOC103637953 (brassinosteroid LRR receptor kinase BRL2)
- LOC103636232 (brassinosteroid LRR receptor kinase)
- LOC103642983 (brassinosteroid LRR receptor kinase BRI1)
- LOC103632518 (brassinosteroid LRR receptor kinase BRL1)
- LOC103653350 (brassinosteroid LRR receptor kinase BRL3)

Phytohormone action > brassinosteroid > perception and signal transduction > receptor complex > co-receptor protein kinase (BAK/SERK) (5):
LOC542015 LOC542670 LOC100382052 LOC542016 LOC103641205

Phytohormone action > brassinosteroid > perception and signal transduction > receptor complex > receptor kinase inhibitor (BKI) (2):
Zm00001d031798, LOC103632857

Phytohormone action > brassinosteroid > perception and signal transduction > receptor complex > signalling protein kinase (BSK) (9):
LOC100192584 LOC100192644 LOC100273485 LOC100278982 LOC100280241 LOC100282511 LOC100282637 LOC100286004 LOC103637689
